Organism: Natrinema zhouii. Proteins placed by automatic annotation (unreviewed entries).

Sub-pathway: L-valine from pyruvate
Step 1 of 4: acetolactate synthase (EC 2.2.1.6). Genes: ilvB (HYG81_06350, A0A7D6GLH9)
  2 pyruvate + H(+) = (2S)-2-acetolactate + CO2 [RHEA:25249]
Step 2 of 4: ketol-acid reductoisomerase (NADP(+)) (EC 1.1.1.86); ketol-acid reductoisomerase [NAD(P)(+)] (EC 1.1.1.383); ketol-acid reductoisomerase (NAD(+)) (EC 1.1.1.382). Genes: ilvC (HYG81_06340, A0A7D6CQC4)
  (2R)-2,3-dihydroxy-3-methylbutanoate + NADP(+) = (2S)-2-acetolactate + NADPH + H(+) [RHEA:22068]
  (2R,3R)-2,3-dihydroxy-3-methylpentanoate + NADP(+) = (S)-2-ethyl-2-hydroxy-3-oxobutanoate + NADPH + H(+) [RHEA:13493]
  (2R)-2,3-dihydroxy-3-methylbutanoate + NAD(+) = (2S)-2-acetolactate + NADH + H(+) [RHEA:30627]
Step 3 of 4: dihydroxy-acid dehydratase (EC 4.2.1.9). Genes: ilvD (HYG81_02270, A0A7D6H084)
  (2R)-2,3-dihydroxy-3-methylbutanoate = 3-methyl-2-oxobutanoate + H2O [RHEA:24809]
  (2R,3R)-2,3-dihydroxy-3-methylpentanoate = (S)-3-methyl-2-oxopentanoate + H2O [RHEA:27694]
Step 4 of 4: branched-chain-amino-acid transaminase (EC 2.6.1.42). Genes: ilvE (HYG81_04905, A0A7D6CSG8)
  L-isoleucine + 2-oxoglutarate = (S)-3-methyl-2-oxopentanoate + L-glutamate [RHEA:24801]
  L-leucine + 2-oxoglutarate = 4-methyl-2-oxopentanoate + L-glutamate [RHEA:18321]
  L-valine + 2-oxoglutarate = 3-methyl-2-oxobutanoate + L-glutamate [RHEA:24813]

Not placed at a step:
Other members. Genes: ilvN (HYG81_06345, A0A7D6GLH2)

Pathway: L-valine biosynthesis (amino-acid biosynthesis) in Natrinema zhouii.
